Organism: Paenibacillus phyllosphaerae. Proteins placed by automatic annotation (unreviewed entries).

Sub-pathway: sn-glycerol 3-phosphate from glycerol
Step 1 of 1: glycerol kinase (EC 2.7.1.30). Genes: glpK (FHS18_000703, A0A7W5ATU9)
  glycerol + ATP = sn-glycerol 3-phosphate + ADP + H(+) [RHEA:21644]

Sub-pathway: glycerone phosphate from sn-glycerol 3-phosphate (anaerobic route)
Step 1 of 1: glycerol-3-phosphate dehydrogenase (EC 1.1.5.3). Genes: FHS18_000702 (A0A7W5FL54)
  a quinone + sn-glycerol 3-phosphate = dihydroxyacetone phosphate + a quinol [RHEA:18977]

Pathway: glycerol degradation via glycerol kinase pathway (polyol metabolism) in Paenibacillus phyllosphaerae.
